Chorismate biosynthesis in Paenibacillus crassostreae

Class: Metabolic intermediate biosynthesis. Proteins placed by automatic annotation (unreviewed entries).

Sub-pathway: chorismate from D-erythrose 4-phosphate and phosphoenolpyruvate
Step 2 of 7: 3-dehydroquinate synthase (EC 4.2.3.4). Genes: aroB (PNBC_10440, A0A167DK56)
  7-phospho-2-dehydro-3-deoxy-D-arabino-heptonate = 3-dehydroquinate + phosphate [RHEA:21968]
Step 3 of 7: 3-dehydroquinate dehydratase (EC 4.2.1.10). Genes: aroQ (PNBC_09845, A0A167DH95)
  3-dehydroquinate = 3-dehydroshikimate + H2O [RHEA:21096]
Step 4 of 7: shikimate dehydrogenase (NADP(+)) (EC 1.1.1.25). Genes: aroE (PNBC_14510, A0A167C158)
  shikimate + NADP(+) = 3-dehydroshikimate + NADPH + H(+) [RHEA:17737]
Step 5 of 7: shikimate kinase (EC 2.7.1.71). Genes: aroK (PNBC_16625, A0A167BW88), aroK (PNBC_15620, A0A167C8L2)
  shikimate + ATP = 3-phosphoshikimate + ADP + H(+) [RHEA:13121]
Step 6 of 7: 3-phosphoshikimate 1-carboxyvinyltransferase (EC 2.5.1.19). Genes: aroA (PNBC_15625, A0A167C6Y3)
  3-phosphoshikimate + phosphoenolpyruvate = 5-O-(1-carboxyvinyl)-3-phosphoshikimate + phosphate [RHEA:21256]
Step 7 of 7: chorismate synthase (EC 4.2.3.5). Genes: aroC (PNBC_10435, A0A167DK49)
  5-O-(1-carboxyvinyl)-3-phosphoshikimate = chorismate + phosphate [RHEA:21020]
